A KEGG organism pathway
Organism: Debaryomyces hansenii (Eukaryotes > Fungi > Ascomycetes > Pichiomycetes)
Projected from a reference pathway through KEGG orthologs, so not all of it need apply to this organism.

[Genes]
  DEHA2B07172g: DEHA2B07172p [K05657]
  DEHA2E23760g: DEHA2E23760p [K05657]
  DEHA2F17226g: DEHA2F17226p [K05658; EC 7.6.2.2]
  DEHA2B03894g: DEHA2B03894p [K05662]
  DEHA2B01430g: DEHA2B01430p [K05665; EC 7.6.2.3]
  DEHA2B14080g: DEHA2B14080p [K05665; EC 7.6.2.3]
  DEHA2C12782g: DEHA2C12782p [K05665; EC 7.6.2.3]
  DEHA2E02244g: DEHA2E02244p [K05665; EC 7.6.2.3]
  DEHA2E17622g: DEHA2E17622p [K05665; EC 7.6.2.3]
  DEHA2B08646g: DEHA2B08646p [K15628; EC 7.6.2.4]
  DEHA2C11770g: DEHA2C11770p [K15628; EC 7.6.2.4]
  DEHA2C03784g: DEHA2C03784p [K05681]
  DEHA2G10472g: DEHA2G10472p [K05681]
  DEHA2B16610g: DEHA2B16610p [K08711]
  DEHA2F00154g: DEHA2F00154p [K08711]
  DEHA2F16478g: DEHA2F16478p [K08711]
  DEHA2G14894g: DEHA2G14894p [K08711]
  DEHA2G14916g: DEHA2G14916p [K08711]
  DEHA2A03696g: DEHA2A03696p [K08712]

Name of this pathway: ABC transporters - Debaryomyces hansenii
KEGG pathway dha02010
Class: Environmental Information Processing > Membrane transport
